Corynebacterium-Pseudopelargi (paromita98/RECONSTRUCTION-OF-GENOME-SCALE-METABOLIC-MODEL): 4-nitrophenol degradation II
Organism: Corynebacterium pseudopelargi
3 reactions and 5 genes.

1. 3-oxoadipate:NAD+ oxidoreductase, EC 1.3.1.32
   H+ + NADH + Maleylacetate → NAD + 3-Oxoadipate  (cytosol)
   Genes: NZ_CP033898_1_149872_148388 or NZ_CP033898_1_1668525_1667101 or NZ_CP033898_1_1733882_1732407 or NZ_CP033898_1_1740717_1742171 or NZ_CP033898_1_743720_742254
   KEGG R02988; MetaNetX MNXR107871

2. 3-oxoadipate:NADP+ oxidoreductase, EC 1.3.1.32
   H+ + NADPH + Maleylacetate → NADP + 3-Oxoadipate  (cytosol)
   Genes: NZ_CP033898_1_149872_148388 or NZ_CP033898_1_1668525_1667101 or NZ_CP033898_1_1733882_1732407 or NZ_CP033898_1_1740717_1742171 or NZ_CP033898_1_743720_742254
   KEGG R02989; MetaNetX MNXR107872

3. maleylacetate reductase, EC 1.3.1.32
   H+ + NADH + 5-Methylmaleylacetate → NAD + 2-Methyl-3-oxoadipate  (cytosol)
   Genes: NZ_CP033898_1_149872_148388 or NZ_CP033898_1_1668525_1667101 or NZ_CP033898_1_1733882_1732407 or NZ_CP033898_1_1740717_1742171 or NZ_CP033898_1_743720_742254